# Cell cycle organisation > DNA replication > elongation > DNA polymerase delta complex > component POLD3

Organism: Oropetium thomaeum
Source: MapMan bin assignment (PLAZA 5.0)

Genes assigned to this bin (2):
- Ot_Chr3_gn34179
- Ot_Chr3_gn34722

Identifier: 13.2.3.2.3
Parent bin: Cell cycle organisation > DNA replication > elongation > DNA polymerase delta complex
